MapMan bin: RNA biosynthesis > DNA-dependent RNA polymerase (Pol) complexes > Pol I-V shared regulatory components
Species: Trochodendron aralioides
Database: MapMan bin assignment (PLAZA 5.0)
Identifier: 15.1.6
Parent bin: RNA biosynthesis > DNA-dependent RNA polymerase (Pol) complexes
Child terms with annotated genes: RNA biosynthesis > DNA-dependent RNA polymerase (Pol) complexes > Pol I-V shared regulatory components > subunit 3 (1); RNA biosynthesis > DNA-dependent RNA polymerase (Pol) complexes > Pol I-V shared regulatory components > subunit 4 (2); RNA biosynthesis > DNA-dependent RNA polymerase (Pol) complexes > Pol I-V shared regulatory components > subunit 5 (3); RNA biosynthesis > DNA-dependent RNA polymerase (Pol) complexes > Pol I-V shared regulatory components > subunit 6 (3); RNA biosynthesis > DNA-dependent RNA polymerase (Pol) complexes > Pol I-V shared regulatory components > subunit 7 (3); RNA biosynthesis > DNA-dependent RNA polymerase (Pol) complexes > Pol I-V shared regulatory components > subunit 8 (3); RNA biosynthesis > DNA-dependent RNA polymerase (Pol) complexes > Pol I-V shared regulatory components > subunit 9 (1); RNA biosynthesis > DNA-dependent RNA polymerase (Pol) complexes > Pol I-V shared regulatory components > subunit 10 (1); RNA biosynthesis > DNA-dependent RNA polymerase (Pol) complexes > Pol I-V shared regulatory components > subunit 11 (4)

RNA biosynthesis > DNA-dependent RNA polymerase (Pol) complexes > Pol I-V shared regulatory components > subunit 3 (1):
TAR628G0435

RNA biosynthesis > DNA-dependent RNA polymerase (Pol) complexes > Pol I-V shared regulatory components > subunit 4 (2):
TAR628G0102, TAR627G0858

RNA biosynthesis > DNA-dependent RNA polymerase (Pol) complexes > Pol I-V shared regulatory components > subunit 5 (3):
TAR381G0564, TAR628G1577, TAR633G1527

RNA biosynthesis > DNA-dependent RNA polymerase (Pol) complexes > Pol I-V shared regulatory components > subunit 6 (3):
- TAR375G1045
- TAR375G0179
- TAR374G0305

RNA biosynthesis > DNA-dependent RNA polymerase (Pol) complexes > Pol I-V shared regulatory components > subunit 7 (3):
- TAR369G0144
- TAR623G0707
- TAR633G1171

RNA biosynthesis > DNA-dependent RNA polymerase (Pol) complexes > Pol I-V shared regulatory components > subunit 8 (3):
- TAR626G1686
- TAR365G0444
- TAR365G1220

RNA biosynthesis > DNA-dependent RNA polymerase (Pol) complexes > Pol I-V shared regulatory components > subunit 9 (1):
- TAR365G0998

RNA biosynthesis > DNA-dependent RNA polymerase (Pol) complexes > Pol I-V shared regulatory components > subunit 10 (1):
TAR622G1207

RNA biosynthesis > DNA-dependent RNA polymerase (Pol) complexes > Pol I-V shared regulatory components > subunit 11 (4):
- TAR369G1135
- TAR623G0256
- TAR633G2550
- TAR636G0073
